L-valine biosynthesis in Hyphopichia burtonii NRRL Y-1933

Class: Amino-acid biosynthesis. Proteins placed by automatic annotation (unreviewed entries).

Sub-pathway: L-valine from pyruvate
Step 1 of 4: acetolactate synthase (EC 2.2.1.6). Genes: HYPBUDRAFT_151784 (A0A1E4RTT5)
  2 pyruvate + H(+) = (2S)-2-acetolactate + CO2 [RHEA:25249]
Step 2 of 4: ketol-acid reductoisomerase (NADP(+)) (EC 1.1.1.86); ketol-acid reductoisomerase [NAD(P)(+)] (EC 1.1.1.383). Genes: HYPBUDRAFT_100677 (A0A1E4RR55)
  (2R)-2,3-dihydroxy-3-methylbutanoate + NADP(+) = (2S)-2-acetolactate + NADPH + H(+) [RHEA:22068]
  (2R,3R)-2,3-dihydroxy-3-methylpentanoate + NADP(+) = (S)-2-ethyl-2-hydroxy-3-oxobutanoate + NADPH + H(+) [RHEA:13493]
Step 3 of 4: dihydroxy-acid dehydratase (EC 4.2.1.9). Genes: HYPBUDRAFT_152444 (A0A1E4RJT2)
  (2R,3R)-2,3-dihydroxy-3-methylpentanoate = (S)-3-methyl-2-oxopentanoate + H2O [RHEA:27694]
  (2R)-2,3-dihydroxy-3-methylbutanoate = 3-methyl-2-oxobutanoate + H2O [RHEA:24809]

Not placed at a step:
Other members. Genes: HYPBUDRAFT_228219 (A0A1E4REL4)
